A KEGG organism pathway
Organism: Thioclava electrotropha (Prokaryotes > Bacteria > Alphaproteobacteria > Thioclava)
Derived from the reference map by orthology, which does not show that the pathway is active here.

## Interactions and regulation (reference wiring, genes placed by orthology)
Key: -> activation, -| inhibition, => induced expression, =| repressed expression, --- binding, -+- dissociation, ..> indirect effect, -/- lost interaction, ... state change.
AKL02_002670 [acrA]/AKL02_005055 [acrA]/AKL02_006295 [acrA] --- AKL02_002665 [acrB]/AKL02_005060 [acrB]/AKL02_006300 [acrB]
the complex of AKL02_002670 [acrA]/AKL02_005055 [acrA]/AKL02_006295 [acrA] + AKL02_002665 [acrB]/AKL02_005060 [acrB]/AKL02_006300 [acrB] --- AKL02_017545 [tolC]
lpxA -> KDO2-lipid A

## Genes
AKL02_012025: AMIN domain-containing protein [K01448; EC 3.5.1.28]
AKL02_006020: DegQ family serine endoprotease [K04771; EC 3.4.21.107]
AKL02_013355: trypsin-like peptidase domain-containing protein [K04771; EC 3.4.21.107]
AKL02_018670: Do family serine endopeptidase [K04771; EC 3.4.21.107]
AKL02_002670: efflux RND transporter periplasmic adaptor subunit [K03585]
AKL02_005055: efflux RND transporter periplasmic adaptor subunit [K03585]
AKL02_006295: efflux RND transporter periplasmic adaptor subunit [K03585]
AKL02_002665: MMPL family transporter [K18138]
AKL02_005060: multidrug efflux RND transporter permease subunit [K18138]
AKL02_006300: efflux RND transporter permease subunit [K18138]
AKL02_017545: TolC family outer membrane protein [K12340]
lpxA (AKL02_010775): acyl-ACP--UDP-N-acetylglucosamine O-acyltransferase [K00677; EC 2.3.1.129]
mprF (AKL02_010300): bifunctional lysylphosphatidylglycerol flippase/synthetase MprF [K14205; EC 2.3.2.3]

Name of this pathway: Cationic antimicrobial peptide (CAMP) resistance - Thioclava electrotropha
KEGG pathway tec01503
Class: Human Diseases > Drug resistance: antimicrobial
